Pathway: Biotin metabolism - Amycolatopsis rhizosphaerihabitans
KEGG pathway arhi00780
Organism: Amycolatopsis rhizosphaerihabitans (Prokaryotes > Bacteria > Actinomycetota > Amycolatopsis)
Genes are placed on KEGG's reference pathway by orthology. The organism may not use every step.
Only part of this genome's gene assignments is listed here.
Class: Metabolism > Metabolism of cofactors and vitamins

[Reactions]
- Biotin => Biotinyl-5'-AMP. ATP + Biotin <=> Diphosphate + Biotinyl-5'-AMP (R01074, EC 6.3.4.15). Catalysed by BirA family transcriptional regulator, biotin operon repressor / biotin---[acetyl-CoA-carboxylase] ligase: AB5I40_21765.
- Biotinyl-5'-AMP => Holo-[carboxylase]. Biotinyl-5'-AMP + Apo-[carboxylase] <=> AMP + Holo-[carboxylase] (R05145, EC 6.3.4.15). Catalysed by BirA family transcriptional regulator, biotin operon repressor / biotin---[acetyl-CoA-carboxylase] ligase: AB5I40_21765.
